Organism: Ricinus communis
Source: PlantRegMap
Method: promoter motif matches that lie in conserved elements or pass the FunTFBS conservation filter

Targets with a functional binding site (FunTFBS) (11):
30174.t000317 29841.t000183 29842.t000210 30068.t000020 29333.t000028 30190.t000244 29889.t000138 29757.t000042 30131.t000326 30170.t000750 29200.t000009

Targets with a motif in a conserved element (37):
30221.t000028, 30071.t000019, 29680.t000026, 30024.t000017, 30221.t000013, 28421.t000003, 29753.t000013, 29986.t000027, 29794.t000118, 30174.t000254, 30193.t000010, 29600.t000001, 30076.t000236, 28966.t000022, 29585.t000039, 29854.t000035, 30059.t000011, 29676.t000062, 30128.t000324, 30190.t000512, 29736.t000109, 30128.t000509, 29844.t000185, 30174.t000060, 28629.t000004,
29729.t000112, 30066.t000035, 29846.t000008, 29629.t000070, 29844.t000157, 30170.t000147, 30146.t000079, 29908.t000087, 28329.t000002, 29851.t000083, 29848.t000125, 29844.t000085

Regulon: 29693.t000098 targets
